Protein ubiquitination in Galemys pyrenaicus

Class: Protein modification. Proteins placed by automatic annotation (unreviewed entries).

Member: non-specific serine/threonine protein kinase (EC 2.7.11.1). Genes: J0S82_002040 (A0A8J6AMV9)
  L-seryl-[protein] + ATP = O-phospho-L-seryl-[protein] + ADP + H(+) [RHEA:17989]
  L-threonyl-[protein] + ATP = O-phospho-L-threonyl-[protein] + ADP + H(+) [RHEA:46608]
Member: small monomeric GTPase (EC 3.6.5.2). Genes: J0S82_010260 (A0A8J5ZIN7), J0S82_013258 (A0A8J5ZUM4)
  GTP + H2O = GDP + phosphate + H(+) [RHEA:19669]
Other members. Genes: J0S82_013761 (A0A8J5ZF21), J0S82_018978 (A0A8J5ZGN2), J0S82_001138 (A0A8J5ZGV0), J0S82_002715 (A0A8J5ZM68), J0S82_009773 (A0A8J5ZNP1), J0S82_005570 (A0A8J5ZNU0), J0S82_005496 (A0A8J5ZPY5), J0S82_006869 (A0A8J5ZQF3), J0S82_019087 (A0A8J5ZQT2), J0S82_016246 (A0A8J5ZQZ3), J0S82_016305 (A0A8J5ZRA4), J0S82_008374 (A0A8J5ZRF4), J0S82_010330 (A0A8J5ZS93), J0S82_011990 (A0A8J5ZT37), J0S82_013180 (A0A8J5ZU28), J0S82_001119 (A0A8J5ZUG3), J0S82_016239 (A0A8J5ZUR0), J0S82_005437 (A0A8J5ZV79), J0S82_013344 (A0A8J5ZVG3), J0S82_000385 (A0A8J5ZWK8), J0S82_007303 (A0A8J5ZWM5), J0S82_007119 (A0A8J5ZX05), J0S82_007484 (A0A8J5ZY42), J0S82_001199 (A0A8J5ZY80), J0S82_011954 (A0A8J5ZYW5), J0S82_011286 (A0A8J5ZZ25), J0S82_002349 (A0A8J5ZZ48), J0S82_010202 (A0A8J5ZZC8), J0S82_003408 (A0A8J6A054), J0S82_008073 (A0A8J6A066), J0S82_017308 (A0A8J6A189), J0S82_015238 (A0A8J6A1S5), J0S82_015197 (A0A8J6A2P3), J0S82_013736 (A0A8J6A3M4), J0S82_016471 (A0A8J6A468), J0S82_007009 (A0A8J6A4C5), J0S82_011202 (A0A8J6A4Q1), J0S82_017127 (A0A8J6A4X2), J0S82_014416 (A0A8J6A5D7), J0S82_007690 (A0A8J6A707), J0S82_003681 (A0A8J6A709), J0S82_003859 (A0A8J6A720), J0S82_000795 (A0A8J6A792), J0S82_004058 (A0A8J6A7P4), J0S82_012943 (A0A8J6A8G5), J0S82_018273 (A0A8J6A9F3), J0S82_013118 (A0A8J6A9M3), J0S82_007189 (A0A8J6ABC0), J0S82_016020 (A0A8J6ABG3), J0S82_010869 (A0A8J6ABK9), J0S82_019192 (A0A8J6ABN1), J0S82_018087 (A0A8J6AD67), J0S82_013427 (A0A8J6AD83), J0S82_005913 (A0A8J6AE32), J0S82_001634 (A0A8J6AEQ7), J0S82_011410 (A0A8J6AF35), J0S82_010424 (A0A8J6AG69), J0S82_004492 (A0A8J6AGV2), J0S82_011706 (A0A8J6AGV4), J0S82_017589 (A0A8J6AH12), J0S82_015835 (A0A8J6AHH5), J0S82_003831 (A0A8J6AI01), J0S82_009446 (A0A8J6AI06), J0S82_009441 (A0A8J6AIC7), J0S82_013921 (A0A8J6AIS7), J0S82_009042 (A0A8J6AIY5), J0S82_007851 (A0A8J6AJQ0), J0S82_014713 (A0A8J6AJW2), J0S82_004010 (A0A8J6AKA6), J0S82_019758 (A0A8J6AKH3), J0S82_013632 (A0A8J6ALT1), J0S82_004741 (A0A8J6AM42), J0S82_004542 (A0A8J6AN21), J0S82_002035 (A0A8J6AN28), J0S82_013150 (A0A8J6ANH7), J0S82_008154 (A0A8J6ANJ4), J0S82_012333 (A0A8J6ANW0), J0S82_013378 (A0A8J6APE5), J0S82_014125 (A0A8J6API8), J0S82_014350 (A0A8J6AQB1), J0S82_016038 (A0A8J6ASP9), J0S82_001959 (A0A8J6AV31), J0S82_014232 (A0A8J6AWU1), J0S82_001916 (A0A8J6AZ02), J0S82_006040 (A0A8J6B2X2), J0S82_013581 (A0A8J6B488), J0S82_009781 (A0A8J6DD97), J0S82_016310 (A0A8J6DEM1), J0S82_020803 (A0A8J6DFD8), J0S82_019109 (A0A8J6DFG7), J0S82_017053 (A0A8J6DG59), J0S82_016297 (A0A8J6DGM1), J0S82_019127 (A0A8J6DGU0), J0S82_001591 (A0A8J6DGY3), J0S82_018375 (A0A8J6DGY4), J0S82_009302 (A0A8J6DGZ1), J0S82_011335 (A0A8J6DH20), J0S82_003376 (A0A8J6DII0), J0S82_011993 (A0A8J6DIK9), J0S82_018478 (A0A8J6DJA6), J0S82_011980 (A0A8J6DKH6), J0S82_012769 (A0A8J6DL39), J0S82_014413 (A0A8J6DLC0), J0S82_007329 (A0A8J6DLZ2), J0S82_003038 (A0A8J6DMM6), J0S82_003551 (A0A8J6DMV1), J0S82_019304 (A0A8J6DN27), J0S82_003715 (A0A8J6DNE8), J0S82_003730 (A0A8J6DNF2), J0S82_003942 (A0A8J6DNT1), J0S82_004654 (A0A8J6DP05), J0S82_013401 (A0A8J6DP93), J0S82_012966 (A0A8J6DPK8), J0S82_019302 (A0A8J6DQ13), J0S82_012487 (A0A8J6DQ43), J0S82_008552 (A0A8J6DR01), J0S82_009102 (A0A8J6DRH7), J0S82_004411 (A0A8J6DRU9), J0S82_020451 (A0A8J6DS40), J0S82_008174 (A0A8J6DSY5), J0S82_016514 (A0A8J6DT21), J0S82_013987 (A0A8J6DT34), J0S82_006708 (A0A8J6DTA7), J0S82_001757 (A0A8J6DTI7), J0S82_016498 (A0A8J6DTZ2), J0S82_016409 (A0A8J6DU23), J0S82_014001 (A0A8J6DU61), J0S82_014956 (A0A8J6DVA6), J0S82_017568 (A0A8J6DVD4), J0S82_002074 (A0A8J6DW04), J0S82_007853 (A0A8J6DWD2)
